One subsystem of AGORA2 Bacteroides thetaiotaomicron ERR2221264, a genome-scale metabolic model of Bacteroides thetaiotaomicron ERR2221264, version 2.01: 25 reactions and 23 genes.

reaction | equation | compartment | EC | gene rule | PMID
4-amino-4-deoxychorismate synthase | chorismate + L-glutamine => 4-amino-4-deoxychorismate + L-glutamate | cytosol | 2.6.1.85 | ERR2221264.contigs.RAST.CDS.2245 or ERR2221264.contigs.RAST.CDS.2245 or ERR2221264.contigs.RAST.CDS.706 | -
4-aminobenzoate synthase | 4-amino-4-deoxychorismate => 4-Aminobenzoate + H+ + Pyruvate | cytosol | 4.1.3.38 | ERR2221264.contigs.RAST.CDS.705 | -
dihydropteroate synthase | 2-Amino-4-hydroxy-6-hydroxymethyl-7,8-dihydropteridine + 4-Aminobenzoate => Dihydropteroate + H2O | cytosol | 2.5.1.15 | ERR2221264.contigs.RAST.CDS.1276 | -
dihydrofolate synthase | ATP + Dihydropteroate + L-glutamate => ADP + 7,8-Dihydrofolate + H+ + phosphate | cytosol | 6.3.2.12 | ERR2221264.contigs.RAST.CDS.391 and ERR2221264.contigs.RAST.CDS.391 | -
dihydrofolate reductase | 7,8-Dihydrofolate + NADP+ <=> Folate + NADPH | cytosol | 1.5.1.3 | ERR2221264.contigs.RAST.CDS.1610 or ERR2221264.contigs.RAST.CDS.3131 or ERR2221264.contigs.RAST.CDS.3180 or ERR2221264.contigs.RAST.CDS.533 | -
Dihydrofolate Reductase | 7,8-Dihydrofolate + H+ + NADPH <=> NADP+ + 5,6,7,8-Tetrahydrofolate | cytosol | 1.5.1.3 | ERR2221264.contigs.RAST.CDS.3180 or ERR2221264.contigs.RAST.CDS.3131 or ERR2221264.contigs.RAST.CDS.1610 or ERR2221264.contigs.RAST.CDS.533 | -
TetrahydrofolateL-glutamate gamma-ligase (ADP-forming) | ATP + L-glutamate + 5,6,7,8-Tetrahydrofolate => ADP + H+ + phosphate + Tetrahydrofolyl-[Glu](2) | cytosol | 6.3.2.17 | ERR2221264.contigs.RAST.CDS.391 and ERR2221264.contigs.RAST.CDS.391 | -
Formate-Tetrahydrofolate Ligase | ATP + Formate + 5,6,7,8-Tetrahydrofolate => 10-Formyltetrahydrofolate + ADP + phosphate | cytosol | 6.3.2.17 | ERR2221264.contigs.RAST.CDS.434 | -
Folylpolyglutamate Synthetase (10Fthf) | 10-Formyltetrahydrofolate + ATP + 4 L-glutamate => 10-formyltetrahydrofolate-[Glu](5) + ADP + 3 H2O + H+ + phosphate | cytosol | 6.3.2.17 | ERR2221264.contigs.RAST.CDS.391 and ERR2221264.contigs.RAST.CDS.391 | -
formyltetrahydrofolate deformylase | 10-Formyltetrahydrofolate + H2O => Formate + H+ + 5,6,7,8-Tetrahydrofolate | cytosol | 3.5.1.10 | ERR2221264.contigs.RAST.CDS.2407 | -
Glutamate formiminotransferase (EC 2.1.2.5) @ Glutamate formyltransferase | 5-Formiminotetrahydrofolate + L-glutamate <=> N-Formimidoyl-L-glutamate + H+ + 5,6,7,8-Tetrahydrofolate | cytosol | 2.1.2.5 | ERR2221264.contigs.RAST.CDS.3944 | -
Methenyltetrahydrofolate Cyclohydrolase | H2O + 5,10-Methenyltetrahydrofolate <=> 10-Formyltetrahydrofolate + H+ | cytosol | 3.5.4.9 | ERR2221264.contigs.RAST.CDS.434 or (ERR2221264.contigs.RAST.CDS.4684 and ERR2221264.contigs.RAST.CDS.4684) | -
dihydropteroate synthase | 2-Amino-4-hydroxy-6-hydroxymethyl-7,8-dihydropteridine diphosphate + 4-Aminobenzoate => Dihydropteroate + Diphosphate | cytosol | 2.5.1.15 | ERR2221264.contigs.RAST.CDS.1276 | -
alkaline phosphatase (Dihydroneopterin) | 7,8-dihydroneopterin 3-triphosphate(4-) + 3 H2O => Dihydroneopterin + 2 H+ + 3 phosphate | cytosol | 3.1.3.1 | ERR2221264.contigs.RAST.CDS.4235 or ERR2221264.contigs.RAST.CDS.1339 | -
dihydroneopterin aldolase | Dihydroneopterin => 2-Amino-4-hydroxy-6-hydroxymethyl-7,8-dihydropteridine + glycolaldehyde | cytosol | 4.1.2.25 | ERR2221264.contigs.RAST.CDS.4996 | -
2-amino-4-hydroxy-6-hydroxymethyldihydropteridine diphosphokinase | 2-Amino-4-hydroxy-6-hydroxymethyl-7,8-dihydropteridine + ATP => 2-Amino-4-hydroxy-6-hydroxymethyl-7,8-dihydropteridine diphosphate + AMP + H+ | cytosol | 2.7.6.3 | ERR2221264.contigs.RAST.CDS.162 or ERR2221264.contigs.RAST.CDS.426 | -
Meso-diaminopimelate D-dehydrogenase | meso-2,6-Diaminoheptanedioate + H2O + NADP+ <=> H+ + L-2-Amino-6-oxopimelate + NADPH + Ammonium | cytosol | 1.4.1.16 | ERR2221264.contigs.RAST.CDS.1684 | -
Formiminotetrahydrofolate Cyclodeaminase (Ec 4.3.1.4) | 5-Formiminotetrahydrofolate + 2 H+ <=> 5,10-Methenyltetrahydrofolate + Ammonium | cytosol | 3.2.1.18 | ERR2221264.contigs.RAST.CDS.3946 | -
Methylenetetrahydrofolate Dehydrogenase (NADP) | 5,10-Methylenetetrahydrofolate + NADP+ <=> 5,10-Methenyltetrahydrofolate + NADPH | cytosol | 1.5.1.5 | ERR2221264.contigs.RAST.CDS.4684 and ERR2221264.contigs.RAST.CDS.4684 | -
5-Formethyltetrahydrofolate Cyclo-Ligase | 5-formyltetrahydrofolate(2-) + ATP => ADP + 5,10-Methenyltetrahydrofolate + phosphate | cytosol | 6.3.3.2 | ERR2221264.contigs.RAST.CDS.5198 | -
methylenetetrahydrofolate reductase NADPH2 | 5-Methyltetrahydrofolate + NADP+ <=> 2 H+ + 5,10-Methylenetetrahydrofolate + NADPH | cytosol | 1.5.1.20 | ERR2221264.contigs.RAST.CDS.818 | -
GTP 7, 8-8, 9-Dihydrolase | GTP + H2O => Formamidopyrimidine nucleoside triphosphate | cytosol | 3.5.4.16 | ERR2221264.contigs.RAST.CDS.4071 | -
Formamidopyrimidine Nucleoside Triphosphate 7, 8-8, 9-Dihydrolase | Formamidopyrimidine nucleoside triphosphate + H2O => 2,5-Diaminopyrimidine nucleoside triphosphate + Formate + H+ | cytosol | 3.5.4.16 | ERR2221264.contigs.RAST.CDS.4071 | -
GTP 7, 8-8, 9-Dihydrolase | 2,5-Diaminopyrimidine nucleoside triphosphate => 2,5-Diamino-6-(5-triphosphoryl-3,4-trihydroxy-2-oxopentyl)- amino-4-oxopyrimidine | cytosol | 3.5.4.16 | ERR2221264.contigs.RAST.CDS.4071 | -
2-Amino-4-Hydroxy-6- (Erythro-1, 2, 3-Trihydroxypropyl) Dihydropteridine Triphosphate 7, 8-8, 9-Dihydrolase | 7,8-dihydroneopterin 3-triphosphate(4-) + H2O => 2,5-Diamino-6-(5-triphosphoryl-3,4-trihydroxy-2-oxopentyl)- amino-4-oxopyrimidine | cytosol | 3.5.4.16 | ERR2221264.contigs.RAST.CDS.4071 | -

Subsystem: Folate metabolism